Regulon: Lj4g3v2916450 targets
Species: Lotus japonicus
Database: PlantRegMap
Method: promoter motif matches that lie in conserved elements or pass the FunTFBS conservation filter

Targets with a functional binding site (FunTFBS) (6):
Lj0g3v0056339, Lj0g3v0107219, Lj0g3v0198589, Lj0g3v0346649, Lj5g3v1015160, Lj6g3v0670020

Targets with a motif in a conserved element (50):
Lj0g3v0021269, Lj0g3v0095009, Lj0g3v0095019, Lj0g3v0196549, Lj0g3v0213629, Lj0g3v0242169, Lj0g3v0250759, Lj0g3v0268459, Lj0g3v0288909, Lj0g3v0291359, Lj0g3v0297519, Lj0g3v0301959, Lj0g3v0306259, Lj0g3v0310069, Lj0g3v0311079, Lj0g3v0323319, Lj0g3v0323999, Lj0g3v0329789, Lj0g3v0330059, Lj0g3v0330069, Lj0g3v0330669, Lj0g3v0332739, Lj0g3v0333419, Lj0g3v0348209, Lj0g3v0350219,
Lj0g3v0351139, Lj0g3v0351779, Lj0g3v0352309, Lj0g3v0353009, Lj0g3v0357369, Lj0g3v0363329, Lj1g3v0426740, Lj1g3v1289200, Lj1g3v3716220, Lj1g3v4578840, Lj1g3v4864280, Lj1g3v4864300, Lj1g3v4864310, Lj2g3v0635570, Lj2g3v1155320, Lj2g3v1155330, Lj2g3v1455040, Lj3g3v0423990, Lj3g3v0948370, Lj4g3v0770770, Lj4g3v1327780, Lj4g3v1335090, Lj4g3v1335600, Lj4g3v1335610, Lj6g3v1201190
